MapMan bin: External stimuli response > light > UV-A/blue light > cryptochrome-mediated photoperception
Species: Carpinus fangiana
Database: MapMan bin assignment (PLAZA 5.0)
Identifier: 26.1.2.1
Parent bin: External stimuli response > light > UV-A/blue light
Child terms with annotated genes: External stimuli response > light > UV-A/blue light > cryptochrome-mediated photoperception > cryptochrome photoreceptor (CRY) (4); External stimuli response > light > UV-A/blue light > cryptochrome-mediated photoperception > transcriptional regulator (CIB) (7); External stimuli response > light > UV-A/blue light > cryptochrome-mediated photoperception > cryptochrome-signalling inhibitor (BIC) (1)

External stimuli response > light > UV-A/blue light > cryptochrome-mediated photoperception > cryptochrome photoreceptor (CRY) (4):
- Cfa013251
- Cfa013639
- Cfa022814
- Cfa022953

External stimuli response > light > UV-A/blue light > cryptochrome-mediated photoperception > transcriptional regulator (CIB) (7):
Cfa004988, Cfa007923, Cfa008672, Cfa010380, Cfa016880, Cfa018726, Cfa019757

External stimuli response > light > UV-A/blue light > cryptochrome-mediated photoperception > cryptochrome-signalling inhibitor (BIC) (1):
Cfa016604
